L-tyrosine biosynthesis in Taphrina deformans PYCC 5710

Class: Amino-acid biosynthesis. Proteins placed by automatic annotation (unreviewed entries).

Sub-pathway: (4-hydroxyphenyl)pyruvate from prephenate (NADP(+) route)
Step 1 of 1: prephenate dehydrogenase (NADP(+)) (EC 1.3.1.13). Genes: TAPDE_001268 (R4X829)
  prephenate + NADP(+) = 3-(4-hydroxyphenyl)pyruvate + CO2 + NADPH [RHEA:21640]
